RNA degradation - Propionibacterium australiense
KEGG pathway paus03018
Organism: Propionibacterium australiense (Prokaryotes > Bacteria > Actinomycetota > Propionibacterium)
Projected from a reference pathway through KEGG orthologs, so not all of it need apply to this organism.
Class: Genetic Information Processing > Folding, sorting and degradation

The correct processing, quality control and turnover of cellular RNA molecules are critical to many aspects in the expression of genetic information. In eukaryotes, two major pathways of mRNA decay exist and both pathways are initiated by poly(A) shortening of the mRNA. In the 5' to 3' pathway, this is followed by decapping which then permits the 5' to 3' exonucleolytic degradation of transcripts. In the 3' to 5' pathway, the exosome, a large multisubunit complex, plays a key role. The exosome exists in archaeal cells, too. In bacteria, endoribonuclease E, a key enzyme involved in RNA decay and processing, organizes a protein complex called degradosome. RNase E or R interacts with the phosphate-dependent exoribonuclease polynucleotide phosphorylase, DEAD-box helicases, and additional factors in the RNA-degrading complex.

Genes
* pfkA_1 (NCTC13651_00162): 6-phosphofructokinase 1 [K00850; EC 2.7.1.11]
* ppk (NCTC13651_02136): polyphosphate kinase [K00937; EC 2.7.4.1]
* pnp (NCTC13651_01743): polyribonucleotide nucleotidyltransferase [K00962; EC 2.7.7.8]
* eno (NCTC13651_00566): enolase 1/2/3 [K01689; EC 4.2.1.11]
* rho (NCTC13651_01175): transcription termination factor Rho [K03628]
* dnaK_2 (NCTC13651_02539): molecular chaperone DnaK [K04043]
* groL1 (NCTC13651_00823): chaperonin GroEL [K04077; EC 5.6.1.7]
* groL2 (NCTC13651_02309): chaperonin GroEL [K04077; EC 5.6.1.7]
* rng (NCTC13651_01544): ribonuclease E [K08300; EC 3.1.26.12]
* rny (NCTC13651_01665): ribonucrease Y [K18682; EC 3.1.-.-]
